Propanoate degradation in Fulvimonas soli

Class: Organic acid metabolism. Proteins placed by automatic annotation (unreviewed entries).

Member: aconitate hydratase (EC 4.2.1.3); 2-methylcitrate dehydratase (EC 4.2.1.79). Genes: C7456_10176 (A0A316IJQ5)
  citrate = D-threo-isocitrate [RHEA:10336]
  (2S,3S)-2-methylcitrate = 2-methyl-cis-aconitate + H2O [RHEA:17725]
Member: methylisocitrate lyase (EC 4.1.3.30). Genes: prpB (C7456_10168, A0A316IJ10)
  (2S,3R)-3-hydroxybutane-1,2,3-tricarboxylate = pyruvate + succinate [RHEA:16809]
